A KEGG organism pathway
Organism: Clavelina lepadiformis (light-bulb sea squirt) (Eukaryotes > Animals > other Chordates > Tunicates)
The steps and any description are KEGG's general ones. This genome's genes are matched to them by orthology.
Only part of this genome's gene assignments is listed here.

Reaction sequence 1:
1. beta-D-Glucose 6-phosphate => D-Glucono-1,5-lactone 6-phosphate. beta-D-Glucose 6-phosphate + NADP+ <=> D-Glucono-1,5-lactone 6-phosphate + NADPH + H+ (R02736, EC 1.1.1.363, 1.1.1.49). Catalysed by glucose-6-phosphate 1-dehydrogenase: 143459186; hexose-6-phosphate dehydrogenase: 143448389. Alternatively: beta-D-Glucose 6-phosphate + NAD+ <=> D-Glucono-1,5-lactone 6-phosphate + NADH + H+ (R10907, EC 1.1.1.363). Catalysed by glucose-6-phosphate 1-dehydrogenase: 143459186.
2. D-Glucono-1,5-lactone 6-phosphate => 6-Phospho-D-gluconate. D-Glucono-1,5-lactone 6-phosphate + H2O <=> 6-Phospho-D-gluconate (R02035, EC 3.1.1.31). Catalysed by 6-phosphogluconolactonase: 143445186; hexose-6-phosphate dehydrogenase: 143448389.
3. 6-Phospho-D-gluconate => D-Ribulose 5-phosphate. 6-Phospho-D-gluconate + NADP+ <=> D-Ribulose 5-phosphate + CO2 + NADPH + H+ (R01528, EC 1.1.1.44). Catalysed by 6-phosphogluconate dehydrogenase: 143449959. Alternatively: 6-Phospho-D-gluconate + NAD+ <=> D-Ribulose 5-phosphate + CO2 + NADH + H+ (R10221, EC 1.1.1.343). Catalysed by 6-phosphogluconate dehydrogenase: 143449959.

Reaction sequence 2 (genes listed for only part of it):
1. D-Fructose 6-phosphate + D-Glyceraldehyde 3-phosphate <=> D-Erythrose 4-phosphate + D-Xylulose 5-phosphate (R01067, EC 2.2.1.1). Catalysed by transketolase: 143450286.
2. D-Erythrose 4-phosphate + D-Fructose 6-phosphate <=> Sedoheptulose 7-phosphate + D-Glyceraldehyde 3-phosphate. Sedoheptulose 7-phosphate + D-Glyceraldehyde 3-phosphate <=> D-Erythrose 4-phosphate + D-Fructose 6-phosphate (R08575, EC 2.2.1.2). Catalysed by transaldolase: 143458642.
3. Sedoheptulose 7-phosphate + D-Glyceraldehyde 3-phosphate <=> D-Ribose 5-phosphate + D-Xylulose 5-phosphate (R01641, EC 2.2.1.1). Catalysed by transketolase: 143450286.
4. D-Xylulose 5-phosphate <=> D-Ribulose 5-phosphate. Reaction R01529.
5. D-Ribulose 5-phosphate <=> D-Ribose 5-phosphate. D-Ribose 5-phosphate <=> D-Ribulose 5-phosphate (R01056, EC 5.3.1.6). Catalysed by ribose 5-phosphate isomerase A: 143460487.

Reaction sequence 3 (genes listed for only part of it):
1. beta-D-Glucose 6-phosphate => D-Glucono-1,5-lactone 6-phosphate. Reaction R02736 (143459186, 143448389), as in step 1 of reaction sequence 1. Alternatively: Reaction R10907 (143459186), as in step 1 of reaction sequence 1.
2. D-Glucono-1,5-lactone 6-phosphate => 6-Phospho-D-gluconate. Reaction R02035 (143445186, 143448389), as in step 2 of reaction sequence 1.
3. 6-Phospho-D-gluconate => D-Ribulose 5-phosphate. Reaction R01528 (143449959), as in step 3 of reaction sequence 1. Alternatively: Reaction R10221 (143449959), as in step 3 of reaction sequence 1.
4. D-Ribulose 5-phosphate <=> D-Xylulose 5-phosphate. Reaction R01529.
5. From the product of step 3: D-Ribulose 5-phosphate <=> D-Ribose 5-phosphate. Reaction R01056 (143460487), as in step 5 of reaction sequence 2.
6. D-Ribose 5-phosphate + D-Xylulose 5-phosphate <=> Sedoheptulose 7-phosphate + D-Glyceraldehyde 3-phosphate. Reaction R01641 (143450286), as in step 3 of reaction sequence 2.
7. Sedoheptulose 7-phosphate + D-Glyceraldehyde 3-phosphate <=> D-Erythrose 4-phosphate + D-Fructose 6-phosphate. Reaction R08575 (143458642), as in step 2 of reaction sequence 2.
8. D-Erythrose 4-phosphate + D-Xylulose 5-phosphate <=> D-Fructose 6-phosphate + D-Glyceraldehyde 3-phosphate. Reaction R01067 (143450286), as in step 1 of reaction sequence 2.
9. D-Fructose 6-phosphate <=> alpha-D-Glucose 6-phosphate. alpha-D-Glucose 6-phosphate <=> D-Fructose 6-phosphate (R13199, EC 5.3.1.9). Catalysed by glucose-6-phosphate isomerase: 143468196.
10. alpha-D-Glucose 6-phosphate <=> beta-D-Glucose 6-phosphate (R02739, EC 5.3.1.9). Catalysed by glucose-6-phosphate isomerase: 143468196.

Further reactions:
* D-Fructose 6-phosphate => D-Fructose 1,6-bisphosphate. ATP + D-Fructose 6-phosphate <=> ADP + D-Fructose 1,6-bisphosphate (R00756, EC 2.7.1.11). Catalysed by 6-phosphofructokinase 1: 143468803.
* D-Fructose 1,6-bisphosphate <=> D-Glyceraldehyde 3-phosphate. D-Fructose 1,6-bisphosphate <=> Glycerone phosphate + D-Glyceraldehyde 3-phosphate (R01068, EC 4.1.2.13). Catalysed by fructose-bisphosphate aldolase, class I: 143465018.
* D-Ribose 5-phosphate <=> 5-Phospho-alpha-D-ribose 1-diphosphate. ATP + D-Ribose 5-phosphate <=> AMP + 5-Phospho-alpha-D-ribose 1-diphosphate (R01049, EC 2.7.6.1). Catalysed by ribose-phosphate pyrophosphokinase: 143462318.
* alpha-D-Glucose 6-phosphate <=> beta-D-Fructose 6-phosphate (R02740, EC 5.3.1.9). Catalysed by glucose-6-phosphate isomerase: 143468196.
* D-Glycerate => 2-Phospho-D-glycerate. D-Glycerate + ATP <=> 2-Phospho-D-glycerate + ADP (R08572, EC 2.7.1.165). Catalysed by glycerate 2-kinase: 143450249.
* D-Ribose <=> D-Ribose 5-phosphate. ATP + D-Ribose <=> ADP + D-Ribose 5-phosphate (R01051, EC 2.7.1.15). Catalysed by ribokinase: 143461813.
* alpha-D-Ribose 1-phosphate <=> D-Ribose 5-phosphate (R01057, EC 5.4.2.2, 5.4.2.7). Catalysed by phosphoglucomutase: 143465546; phosphoglucomutase / phosphopentomutase: 143447512.
* Sedoheptulose => Sedoheptulose 7-phosphate. ATP + Sedoheptulose <=> ADP + Sedoheptulose 7-phosphate (R01844, EC 2.7.1.14). Catalysed by sedoheptulokinase: 143445923.
* 2-Deoxy-D-ribose 1-phosphate <=> 2-Deoxy-D-ribose 5-phosphate (R02749, EC 5.4.2.7). Catalysed by phosphoglucomutase / phosphopentomutase: 143447512.
* Deoxyribose <=> 2-Deoxy-D-ribose 5-phosphate. 2-Deoxy-D-ribose 5-phosphate + ADP <=> Deoxyribose + ATP (R02750, EC 2.7.1.15). Catalysed by ribokinase: 143461813.

The pathway described above: Pentose phosphate pathway - Clavelina lepadiformis (light-bulb sea squirt)
KEGG pathway clep00030
Class: Metabolism > Carbohydrate metabolism

Modules complete in this genome:
* PRPP biosynthesis, ribose-5P => PRPP (M00005)
* Pentose phosphate pathway, oxidative phase, glucose-6P => ribulose-5P (M00006)
* Pentose phosphate pathway, non-oxidative phase, fructose-6P => ribose-5P (M00007)
